# Protein biosynthesis > translation elongation > eEF2 mRNA-translocation factor activity > regulatory eEF2 diphthamide-modification > diphthamide biosynthesis protein *(DPH2)

Organism: Solanum tuberosum
Source: MapMan bin assignment (Mercator4 v7, UniTato)

Genes assigned to this bin (1):
- Soltu.DM.10G025820

Identifier: 17.4.2.2.2
Parent bin: Protein biosynthesis > translation elongation > eEF2 mRNA-translocation factor activity > regulatory eEF2 diphthamide-modification
